Exchange and demand reactions in Trichococcus collinsii
Subsystem of EMBL GEMs Trichococcus collinsii, a genome-scale metabolic model of Trichococcus collinsii. It holds 165 reactions.

Boundary reactions, extracellular space, both ways: (R)-Propane-1,2-diol; (S)-Propane-1,2-diol; D-Glucose; H2O; Meso-2,6-Diaminoheptanedioate; 2-Dehydro-D-gluconate; H+; 2 Hydroxymethyl phenol; L-Leucine; 3 Hydroxyphenylacetic acid; L-Alanine; Chloride; L-alanine-D-glutamate-meso-2,6-diaminoheptanedioate-D-alanine; 5-Dehydro-D-gluconate; Dextrin; L-Arabinose; L Arabinitol; Acetoacetate; Acetaldehyde; Acetate; Choline; N-Acetyl-D-mannosamine; Phosphate; Riboflavin; Ammonium; Adenine; L-Malate; D-Alanyl-D-alanine; L-Cysteine; D-Alanine; L-Glutamine; Glycine; L-Serine; L-Threonine; L-Arginine; Allantoin; Cys-Gly; Maltose; Maltotriose; Starch n=1200 repeat units (300 repeat units amylose, 900 repeat units amylopectin, corresponds to potatoe starch); Amylose (n=300 repeat units, alpha-1,4-glc); N-Acetyl-D-glucosamine(anhydrous)N-Acetylmuramic acid; D Arabinose; Fe3+; Arbutin; L-Lysine; Ornithine; L-Ascorbate; Arsenite; Arsenate; Potassium; L-Proline; Cellobiose; Methanol; Alpha Methyl D glucoside; Beta Methylglucoside; R R 2 3 Butanediol; Butanesulfonate; Butyrate (n-C4:0); Benzoate; Calcium; 1,5-Diaminopentane; Choline sulfate; Citrate; Magnesium; Mn2+; Co2+; Zinc; Succinate; Formate; Oxalate; CO2; L-Carnitine; Cu2+; Cu+; O2; L-Glutamate; Deoxycytidine; Deoxyribose; D-Serine; D-Galacturonate; Ethanolamine; Ethanol; H2; Fe2+; D-Fructose; D-Fructuronate; Glycerophosphoglycerol; D-Galactose; L-Galactonate; Galactitol; D-Glucosamine; Reduced glutathione; D Gluconate; D-Glucarate; D-Glucuronate; Glycine betaine; Glycolate; Glycogen (n=1500 repeat units) (glc alpha 1,4/6 glc); Glycerol; Oxidized glutathione; Hydrogen peroxide; Guanine; Hydrogen sulfide; Protoheme; L-Histidine; 4-Hydroxyphenylacetate; Hydroquinone; Hypoxanthine; Taurine; Isocitrate; Indole 3 acetaldehyde; L-Isoleucine; Isethionic acid; Lactose; Maltoheptaose; D-Mannose 6-phosphate; Two linked disacharide pentapeptide murein units (uncrosslinked, middle of chain); Two disacharide linked murein units, pentapeptide crosslinked tetrapeptide (A2pm->D-ala) (middle of chain); Two disacharide linked murein units, pentapeptide corsslinked tripeptide (A2pm->A2pm) (middle of chain); Three linked disacharide pentapeptide murein units (uncrosslinked, middle of chain); Three disacharide linked murein units (pentapeptide crosslinked tetrapeptide (A2pm->D-ala) tetrapeptide corsslinked tetrapeptide (A2pm->D-ala)) (middle of chain); Two disacharide linked murein units, tetrapeptide corsslinked tetrapeptide (A2pm->D-ala) (middle of chain); Three disacharide linked murein units (tetrapeptide crosslinked tetrapeptide (A2pm->D-ala) & tetrapeptide corsslinked tetrapeptide (A2pm->D-ala)) (middle of chain); Two linked disacharide pentapeptide and tetrapeptide murein units (uncrosslinked, middle of chain); Two linked disacharide tetrapeptide murein units (uncrosslinked, middle of chain); Two linked disacharide tetrapeptide and tripeptide murein units (uncrosslinked, middle of chain); Two linked disacharide pentapeptide and tripeptide murein units (uncrosslinked, middle of chain); Melibiose; L-Methionine; L Methionine S oxide; L methionine R oxide; S-Methyl-L-methionine; D-Mannitol; Undecaprenyl-diphospho-N-acetylmuramoyl-(N-acetylglucosamine)-L-ala-D-glu-meso-2,6-diaminopimeloyl-D-ala-D-ala; Undecaprenyl diphosphate; Nitrite; Nitrate; Nitric oxide; Propionate (n-C3:0); Putrescine; Pullulan (n=1200 repeat units, alpha-1,4 and alph-1,6 bounds); Pyruvate; Sulfate; Urate; L-Valine; Raffinose; Spermidine; D-Ribose; L-Rhamnose.
Boundary reactions, extracellular space, both ways: Salicin; D-Sorbitol; Sulfur; Sucrose; L-tartrate; Thiamin; Toluene; Undecaprenyl phosphate; Uracil; Xanthine; Xanthosine; D-Xylose.
Boundary reactions, cytosol, leaves the system: 5'-deoxyribose; 4-hydroxy-5-methyl-3(2H)-furanone; Siroheme.